2572089.3 (emmamglass/PATHGENN): Arginine and proline metabolism
Organism: TM7 phylum sp. oral taxon 952
6 reactions and 5 genes.
The model file names no subsystems; reactions are grouped by the subsystem or pathway that their identifiers have in BiGG, VMH, KEGG or MetaCyc, so a group may be only a fragment of its pathway.
Identifiers like vei:Veis_0353 are KEGG genes, often of other species, which seem to stand in for this genome's matching genes.

1. 4-Guanidinobutanamide amidohydrolase, EC 3.5.1.4
   4-Guanidinobutanamide + H2O => 4-Guanidinobutanoate + NH3  (cytosol)
   Genes: vei:Veis_0353 or lagg:B0E33_10030

2. ARGININE-DEIMINASE-RXN, EC 3.5.3.6
   L-Arginine + H2O => Citrulline + NH3  (cytosol)
   Genes: sox:TM7x_03440

3. Carbamoyl-phosphate:L-ornithine carbamoyltransferase, EC 2.1.3.3
   Ornithine + Carbamoylphosphate => Phosphate + H+ + Citrulline  (cytosol)
   Genes: sox:TM7x_03435

4. Amino-Acid N-Acetyltransferase, EC 2.3.1.1
   Acetyl-CoA + L-Glutamate => N-Acetyl-L-glutamate + CoA + H+  (cytosol)
   Genes: sox:TM7x_01515

5. L-Proline:NADP+ 5-oxidoreductase, EC 1.5.1.2
   L-Proline + NADP <=> 1-Pyrroline-5-carboxylate + NADPH + 2 H+  (cytosol)

6. Proline dehydrogenase, EC 1.5.99.8
   FAD + L-Proline <=> FADH2 + H+ + 1-Pyrroline-5-carboxylate  (cytosol)